L-proline degradation into L-glutamate in Pseudomonas orientalis

Class: Amino-acid degradation. Proteins placed by automatic annotation (unreviewed entries).

Sub-pathway: L-glutamate from L-proline
Step 2 of 2: L-glutamate gamma-semialdehyde dehydrogenase (EC 1.2.1.88); proline dehydrogenase (EC 1.5.5.2). Genes: SAMN04490197_4263 (A0A1H2H0U9)
  L-glutamate 5-semialdehyde + NAD(+) + H2O = L-glutamate + NADH + 2 H(+) [RHEA:30235]
  L-proline + a quinone = (S)-1-pyrroline-5-carboxylate + a quinol + H(+) [RHEA:23784]
